Gut microbiome atlas model msp_1978: Glyoxylate and dicarboxylate metabolism
Organism: unclassified Bacteroidales (metagenomic species pangenome msp_1978)
12 reactions.
The model file names no subsystems; reactions are grouped by the subsystem or pathway that their identifiers have in BiGG, VMH, KEGG or MetaCyc, so a group may be only a fragment of its pathway.

reaction | equation | compartment | EC | gene rule | PMID
4-Hydroxy-2-oxoglutarate glyoxylate-lyase | 4-Hydroxy-2-oxoglutarate => Pyruvate + Glyoxalate | cytosol | 4.1.3.16, 4.1.1.3, 4.1.2.14 | - | -
Glycolate:NAD+ oxidoreductase | NADH + Glyoxalate + H+ => NAD + Glycolate | cytosol | 1.1.1.26, 1.1.1.29 | - | -
(S)-2-Hydroxy-acid:oxygen 2-oxidoreductase | O2 + Glycolate => H2O2 + Glyoxalate | cytosol | 1.1.3.15 | - | -
Formate:NAD+ oxidoreductase | NAD + Formate => NADH + CO2 | cytosol | 1.2.1.2 | - | -
glycine synthase | NAD + Glycine + Tetrahydrofolate <=> NADH + CO2 + NH3 + 5-10-Methylenetetrahydrofolate | cytosol | 2.1.2.10 | - | -
2-Phosphoglycolate phosphohydrolase | H2O + 2-Phosphoglycolate => Phosphate + H+ + Glycolate | cytosol | 3.1.3.18 | - | -
(R)-Glycerate:NAD+ oxidoreductase | NADH + H+ + Tartronate semialdehyde => NAD + Glycerate | cytosol | 1.1.1.60 | - | -
(R)-Glycerate:NADP+ oxidoreductase | NADPH + H+ + Tartronate semialdehyde => NADP + Glycerate | cytosol | 1.1.1.60 | - | -
Glycol:NAD+ oxidoreductase | NAD + 1,2-Ethanediol <=> NADH + H+ + Glycolaldehyde | cytosol | 1.1.1.77 | - | -
glycolaldehyde:NAD+ oxidoreductase | H2O + NAD + Glycolaldehyde => NADH + 2 H+ + Glycolate | cytosol | 1.2.1.21 | - | -
Oxalyl-CoA carboxy-lyase | H+ + Oxalyl-CoA => CO2 + Formyl-CoA | cytosol | 4.1.1.8 | - | -
L-Glutamate:ferredoxin oxidoreductase (transaminating) | 2-Oxoglutarate + L-Glutamine + 2 H+ + 2 Reducedferredoxin => 2 L-Glutamate + 2 Oxidizedferredoxin | cytosol | 1.4.7.1 | - | -